One subsystem of EMBL GEMs Mycoplasma pulmonis UAB CTIP, a genome-scale metabolic model of Mycoplasma pulmonis UAB CTIP: 8 reactions and 3 genes.
The model file names no subsystems; reactions are grouped by the subsystem or pathway that their identifiers have in BiGG, VMH, KEGG or MetaCyc, so a group may be only a fragment of its pathway.

1. Folate reductase, EC 1.5.1.3
   Nicotinamide adenine dinucleotide phosphate - reduced + Folate -> 7,8-Dihydrofolate + Nicotinamide adenine dinucleotide phosphate  (cytosol)
   Genes: WP_041364161.1

2. Methylenetetrahydrofolate dehydrogenase (NADP), EC 1.5.1.5
   5,10-Methylenetetrahydrofolate + Nicotinamide adenine dinucleotide phosphate <-> 5,10-Methenyltetrahydrofolate + Nicotinamide adenine dinucleotide phosphate - reduced  (cytosol)
   Genes: WP_041364009.1

3. Methenyltetrahydrofolate cyclohydrolase, EC 3.5.4.9
   H2O + 5,10-Methenyltetrahydrofolate <-> 10-Formyltetrahydrofolate + H+  (cytosol)
   Genes: WP_041364009.1

4. Formyltetrahydrofolate deformylase, EC 3.5.1.10
   10-Formyltetrahydrofolate + H2O -> Formate + H+ + 5,6,7,8-Tetrahydrofolate  (cytosol)

5. Formate-tetrahydrofolate ligase, EC 6.3.4.3
   ATP + Formate + 5,6,7,8-Tetrahydrofolate -> 10-Formyltetrahydrofolate + ADP + Phosphate  (cytosol)
   Genes: WP_041364009.1

6. Tetrahydrofolate aminomethyltransferase, EC 2.1.2.10
   H2O + 5,10-Methenyltetrahydrofolate -> 5-Formyltetrahydrofolate + H+  (cytosol)
   Genes: WP_010925143.1

7. Aminomethyltransferase, EC 2.1.2.10
   5-Formyltetrahydrofolate + H+ -> H2O + 5,10-Methenyltetrahydrofolate  (cytosol)

8. Methylenetetrahydrofolate dehydrogenase  NAD, EC 1.5.1.15
   5,10-Methylenetetrahydrofolate + Nicotinamide adenine dinucleotide -> 5,10-Methenyltetrahydrofolate + Nicotinamide adenine dinucleotide - reduced  (cytosol)
   Genes: WP_041364009.1

Genes: WP_041364161.1, WP_041364009.1, WP_010925143.1

Subsystem: Folate Metabolism